# IgSF CAM signaling - Serinus canaria (common canary)
KEGG pathway scan04517
Organism: Serinus canaria (common canary) (Eukaryotes > Animals > Birds > Passeriformes)
The steps and any description are KEGG's general ones. This genome's genes are matched to them by orthology.

## Interactions and regulation (reference wiring, genes placed by orthology)
Key: -> activation, -| inhibition, => induced expression, =| repressed expression, --- binding, -+- dissociation, ..> indirect effect, -/- lost interaction, ... state change.
NRCAM --- NRCAM
NRCAM -> the complex of NRP2 + PLXNA1/PLXNA4/PLXNA2; ANK2/ANK3; EZR; KCNQ2/KCNQ3
ANK2/ANK3 --- SPTBN1/SPTBN5/SPTAN1
EZR --- ACTB/103823197 [ACTB_G1]
PTK2 -> FYN/FGR/SRC
FYN/FGR/SRC -> RHOA
103824942 [F11R] --- 103824942 [F11R]
103824942 [F11R] -> AFDN; RAPGEF6/RAPGEF2; the complex of PARD3 + PARD6G/PARD6A/PARD6B + PRKCI; TJP1/TJP2
RAPGEF6/RAPGEF2 -> RAP1A/RAP1B
AFDN -> RAP1A/RAP1B
NFASC --- NRCAM
CNTN1/CNTN2 --- NRCAM
GLDN --- NRCAM
NTN3/NTN1 --- UNC5A group (UNC5A, UNC5D, UNC5B, UNC5C)
UNC5A group -> PTPN11
SRC -> UNC5A group (phosphorylation)
PTK2 -> UNC5A group (phosphorylation)
PAK1 -> CDC42; RAC1
PLCG1/PLCG2/103826392 [PLCG1] -> D-myo-Inositol 1,4,5-trisphosphate
ITGB3 --- 103824942 [F11R]
ITGB2 --- 103824942 [F11R]
JAM2/JAM3 --- JAM2
JAM2 -> the complex of PARD3 + PARD6G/PARD6A/PARD6B + PRKCI; TJP1/TJP2
ITGA4/ITGB1 --- JAM2
JAM2/JAM3 --- JAM3
JAM3 -> the complex of PARD3 + PARD6G/PARD6A/PARD6B + PRKCI; TJP1/TJP2
CXADR --- JAM3
ITGB2 --- JAM3
GLDN --- NFASC
NFASC -> ANK2/ANK3; EZR; SCN8A
MAP2 --- TUBA8 group (TUBA8, TUBAL3, TUBA1A, TUBA1B, TUBB3, TUBB1, TUBB4B, TUBB6, 103814372 [TUBA], 103815242 [TUBA], 103822357 [TUBA], 108963627 [TUBA], 103817361 [TUBB], 103824725 [TUBB])
SLIT1/SLIT2 --- ROBO1/ROBO2
ROBO1/ROBO2 -> SRGAP2/SRGAP3; ABL1
ROBO1/ROBO2 -| AKT3/AKT1
ABL1 -| CTNNB1 (phosphorylation)
CTNNB1 --- CDH2
SRGAP2/SRGAP3 -| CDC42; RHOA
AKT3/AKT1 -| GSK3B (phosphorylation)
GSK3B -| CTNNB1 (phosphorylation)
ROBO3 -> ROBO1/ROBO2
ITGB3 --- JAM3
IGSF5 --- IGSF5
IGSF5 -> MAGI1
JAML/JAM3 --- CXADR
CXADR -> TJP1; MPDZ; MAGI1; RAPGEF6
MAGI1 -> RAP1A/RAP1B
RAPGEF6 -> RAP1A/RAP1B
CXADR --- CXADR
NRCAM --- NFASC
the complex of CNTNAP1 + CNTN1 --- NFASC
SLIT2 --- ROBO2
ROBO2 -> SRGAP2/SRGAP3
SRGAP2/SRGAP3 -| the complex of MYH9/MYH11/MYH10 + MYL9/103826830 [MYL12]/103826849 [MYL12]
the complex of WASL + PAK4 group (PAK4, PAK6, PAK1, PAK2, PAK3, PAK5, 103816508 [PAK3], 103824863 [PAK3], 108963765 [PAK3], 108963847 [PAK3], 115484028 [PAK3], 115485136 [PAK3], 115485137 [PAK3], 115485161 [PAK3], 115485380 [PAK3]) -> ACTB/103823197 [ACTB_G1]
ESAM --- ESAM
ESAM -> MAGI1
CLMP --- CLMP
CLMP -> TJP1
JAML --- JAML
CXADR --- JAML
CNTN1 --- CNTN1
CNTN1 -> EPB41L2/EPB41L1/EPB41L3; FYN/FGR
EPB41L2/EPB41L1/EPB41L3 --- SPTAN1
NFASC --- CNTN1
NRCAM --- CNTN1
PTPRZ1 --- CNTN1
CNTN2 --- CNTN2
CNTN2 -> EPB41L2/EPB41L1/EPB41L3; KCNA1 group (KCNA1, KCNA2, KCNA4, 103819556 [KCNA6]); LYN
CNTNAP1 -> CNTN1
SLIT2 --- the complex of ROBO1 + ROBO4
the complex of ROBO1 + ROBO4 -> UNC5A group; CDC42; PXN; GIT1
UNC5A group -| KDR
GIT1 -| ARF6
ARF6 -> RAC1
PXN -| ARF6
CDC42 -> BAIAP2
BAIAP2 -> ACTB/103823197 [ACTB_G1] (indirect effect)
ITGA4/ITGB1 --- JAML
PTPRD/PTPRF/PTPRS --- PTPRD/PTPRF/PTPRS
PTPRD/PTPRF/PTPRS -> PPFIA2/PPFIA1/PPFIA4; the complex of CASKIN1/CASKIN2 + CASK; TRIO
PPFIA2/PPFIA1/PPFIA4 -> ERC1; RIMS1; GIT1; GRIP2/GRIP1
TRIO -> RHOA; RAC1
LRFN5 --- PTPRD/PTPRF/PTPRS
LRRC4C --- PTPRF
NCAM2/NCAM1 --- CNTN2
NRCAM --- CNTN2
APP --- CNTN2
PTPRZ1 --- CNTN2
CNTNAP2 -> CNTN2
KIRREL3 --- KIRREL3
KIRREL3 -> CD2AP; TJP1; NCK2; the complex of PARD3 + PARD6G/PARD6A/PARD6B + PRKCI; CASK
NCK2 -> WASL (indirect effect)
WASL -> ARPC5 group (ARPC5, ARPC5L, ARPC4, ARPC3, ARPC1B, ARPC1A, ACTR3B, ACTR3, ACTR2, ARPC2) (indirect effect)
ARPC5 group -> ACTB/103823197 [ACTB_G1]
TJP1 -> MAGI1/MAGI2 (indirect effect)
MAGI1/MAGI2 -> ACTB/103823197 [ACTB_G1]
CD2AP -> NPHS2 (indirect effect)
NPHS2 -> TRPC6; ACTB/103823197 [ACTB_G1]
NTRK3 --- PTPRS
PTPRS -> CTNNB1 (dephosphorylation)
CTNNB1 --- CDH1
SLITRK1 group (SLITRK1, SLITRK5, SLITRK6, SLITRK2) --- PTPRS
IL1RAPL1/IL1RAPL2 --- PTPRD
PTPRD -> MTSS1/MTSS2
IL1RAP --- PTPRD
NLGN4X/NLGN1/NLGN3 --- PTPRD
MPZ --- MPZ
MPZ -> 103813148 [PMP2]; PMP22; MBP
RHOA/RAC1 -> PTK2; BCAR1; PXN; MYLK group (MYLK, MYLK3, MYLK4, MYLK2, 103821775 [MYLK]) (indirect effect)
RHOA/RAC1 -> MSN/RDX/EZR; ACTN1
ACTN1 --- ACTB/103823197 [ACTB_G1]
MSN/RDX/EZR --- ACTB/103823197 [ACTB_G1]
PRKCA/PRKCB -> MAPK11 group (MAPK11, MAPK12, MAPK13, MAPK14); MAPK8/MAPK9/MAPK10; MAPK1 (indirect effect)
SLITRK1/SLITRK3/SLITRK2 --- PTPRD
NECTIN3/NECTIN1 --- NECTIN1
NECTIN1 -> AFDN
AFDN -> LMO7; SSX2IP; ACTN1; SORBS1; VCL; CDC42
SSX2IP -> ACTB/103823197 [ACTB_G1]
LMO7 -> ACTB/103823197 [ACTB_G1]
ACTN1 -> ACTB/103823197 [ACTB_G1]
CDC42 -> IQGAP1 (indirect effect)
RAP1A/RAP1B -> IQGAP1 (indirect effect)
SORBS1 -> ACTB/103823197 [ACTB_G1]
VCL -> ACTB/103823197 [ACTB_G1]
CD96 --- NECTIN1
108963475 [CD244] --- 103824010 [CD48]
103824010 [CD48] -> SH2D1A; SH2D1B; PTPN6/PTPN11; INPP5D; CSK
SH2D1A -> FYN/FGR/LCK
FYN/FGR/LCK -> PRKCQ; INPP5D (phosphorylation)
INPP5D -> DOK1/DOK2 (indirect effect)
DOK1/DOK2 -> RASA1/103824743 [RASA1] (indirect effect)
SH2D1B -> FYN/FGR
FYN/FGR -> PLCG1/PLCG2/103826392 [PLCG1] (phosphorylation)
PLCG1/PLCG2/103826392 [PLCG1] -> Calcium cation (indirect effect)
PLCG1/PLCG2/103826392 [PLCG1] -> MAPK1 (indirect effect)
NECTIN3/NECTIN1 --- NECTIN3
NECTIN3 -> AFDN
CADM1/CADM2/NECTIN3 --- CADM1
CADM1 -> CASK; MPP3/PALS2; EPB41L2/EPB41L1/EPB41L3
MPP3/PALS2 -> ACTB/103823197 [ACTB_G1] (indirect effect)
CASK -> ACTB/103823197 [ACTB_G1] (indirect effect)
EPB41L2/EPB41L1/EPB41L3 -> ACTB/103823197 [ACTB_G1] (indirect effect)
CD2 --- 103824010 [CD48]
103824010 [CD48] --- 108963475 [CD244]
108963475 [CD244] -> SH2D1A; SH2D1B; PTPN6/PTPN11; INPP5D; CSK
CRTAM --- CADM1
CD226 -> the complex of ITGB2 + FYN/FGR; GRB2
GRB2 -> LCP2
GRB2 -> PIK3R3 group (PIK3R3, PIK3R2, PIK3R1, PIK3CA, PIK3CD, PIK3CB, 115483908 [PIK3R1_2_3]) (indirect effect)
PIK3R3 group -> AKT3/AKT1 (indirect effect)
AKT3/AKT1 -| FOXO1 (phosphorylation)
LCP2 -> VAV3/VAV2 (indirect effect)
VAV3/VAV2 -> PLCG1/PLCG2/103826392 [PLCG1] (indirect effect)
GRB2 -> INPP5D
INPP5D -| MAP2K1/MAP2K2; PIK3R3 group; TRAF6 (indirect effect)
CD80 --- CD28
CD28 -> PIK3R3 group; GRB2
PIK3R3 group -> PDPK1 (indirect effect)
PDPK1 -> AKT3/AKT1 (indirect effect)
CD86 --- CD28
NECTIN1 --- CD96
CD96 -> GRB2

## Genes
MYLK (103814310): myosin light chain kinase, smooth muscle isoform X2 [K00907; EC 2.7.11.18]
MYLK3 (103816608): myosin light chain kinase 3 isoform X1 [K00907; EC 2.7.11.18]
MYLK4 (103818174): myosin light chain kinase family member 4 [K00907; EC 2.7.11.18]
MYLK2 (103818839): myosin light chain kinase 2, skeletal/cardiac muscle [K00907; EC 2.7.11.18]
103821775: myosin-light-chain kinase [K00907; EC 2.7.11.18]
PIK3CA (103815304): phosphatidylinositol 4,5-bisphosphate 3-kinase catalytic subunit alpha isoform [K00922; EC 2.7.1.153]
PIK3CD (103820781): phosphatidylinositol 4,5-bisphosphate 3-kinase catalytic subunit delta isoform isoform X1 [K00922; EC 2.7.1.153]
PIK3CB (103824201): phosphatidylinositol 4,5-bisphosphate 3-kinase catalytic subunit beta isoform [K00922; EC 2.7.1.153]
PLCG1 (103818789): 1-phosphatidylinositol 4,5-bisphosphate phosphodiesterase gamma-1 [K01116; EC 3.1.4.11]
103826392: phosphatidylinositol phospholipase C, gamma-1 [K01116; EC 3.1.4.11]
CTNNB1 (103812996): catenin beta-1 [K02105]
PIK3R3 (103814989): phosphoinositide-3-kinase regulatory subunit alpha/beta/delta [K02649]
PIK3R2 (103821918): phosphatidylinositol 3-kinase regulatory subunit beta [K02649]
PIK3R1 (103823133): phosphatidylinositol 3-kinase regulatory subunit alpha isoform X1 [K02649]
115483908: phosphoinositide-3-kinase regulatory subunit alpha/beta/delta [K02649]
PRKCA (103819765): protein kinase C alpha type isoform X3 [K02677; EC 2.7.11.13]
GSK3B (103827115): glycogen synthase kinase-3 beta isoform X1 [K03083; EC 2.7.11.26]
INPP5D (103815664): phosphatidylinositol 3,4,5-trisphosphate 5-phosphatase 1 [K03084; EC 3.1.3.86]
TRAF6 (103826724): TNF receptor-associated factor 6 [K03175; EC 2.3.2.27]
FGA (103825964): fibrinogen alpha chain [K03903]
FGB (103825966): fibrinogen beta chain [K03904]
FGG (103825963): fibrinogen gamma chain [K03905]
PARD3 (103813075): partitioning defective 3 homolog isoform X6 [K04237]
RASA1 (103821051): LOW QUALITY PROTEIN: ras GTPase-activating protein 1 [K04352]
103824743: LOW QUALITY PROTEIN: ras GTPase-activating protein 1-like [K04352]
RAP1A (103823268): ras-related protein Rap-1A [K04353]
FGFR1 (103822693): fibroblast growth factor receptor 1 isoform X1 [K04362; EC 2.7.10.1]
GRB2 (103819847): growth factor receptor-bound protein 2 [K04364]
MAP2K1 (103816115): dual specificity mitogen-activated protein kinase kinase 1 [K04368; EC 2.7.12.2]
MAP2K2 (103824555): dual specificity mitogen-activated protein kinase kinase 2 [K04369; EC 2.7.12.2]
MAPK1 (103818074): mitogen-activated protein kinase 1 [K04371; EC 2.7.11.24]
RAC1 (103817879): ras-related C3 botulinum toxin substrate 1 [K04392]
CDC42 (103824159): cell division control protein 42 homolog isoform X1 [K04393]
PAK1 (103827218): serine/threonine-protein kinase PAK 1 [K04409; EC 2.7.11.1]
PAK2 (103815510): serine/threonine-protein kinase PAK 2 [K04410; EC 2.7.11.1]
MAPK8 (103813947): mitogen-activated protein kinase 8 isoform X1 [K04440; EC 2.7.11.24]
MAPK9 (103817284): mitogen-activated protein kinase 9 isoform X1 [K04440; EC 2.7.11.24]
MAPK10 (103826066): mitogen-activated protein kinase 10 isoform X1 [K04440; EC 2.7.11.24]
MAPK11 (103813488): mitogen-activated protein kinase 11 [K04441; EC 2.7.11.24]
MAPK12 (103813699): mitogen-activated protein kinase 12 isoform X1 [K04441; EC 2.7.11.24]
MAPK13 (103823281): mitogen-activated protein kinase 13 isoform X1 [K04441; EC 2.7.11.24]
MAPK14 (103823282): mitogen-activated protein kinase 14 isoform X1 [K04441; EC 2.7.11.24]
AKT3 (103817751): RAC-gamma serine/threonine-protein kinase [K04456; EC 2.7.11.1]
AKT1 (103826388): RAC-alpha serine/threonine-protein kinase [K04456; EC 2.7.11.1]
RHOA (103816985): transforming protein RhoA [K04513]
APP (103823757): amyloid-beta precursor protein isoform X1 [K04520]
IL1RAP (103815624): interleukin-1 receptor accessory protein isoform X1 [K04723]
SCN8A (103823852): sodium channel protein type 8 subunit alpha [K04840]
KCNA1 (115483826): potassium voltage-gated channel subfamily A member 1 [K04874]
KCNA2 (103822340): potassium voltage-gated channel subfamily A member 2 [K04875]
KCNA4 (103822087): potassium voltage-gated channel subfamily A member 4 [K04877]
103819556: LOW QUALITY PROTEIN: potassium voltage-gated channel subfamily A member 6 [K04879]
KCNQ2 (103818863): LOW QUALITY PROTEIN: potassium voltage-gated channel subfamily KQT member 2 [K04927]
KCNQ3 (103816748): potassium voltage-gated channel subfamily KQT member 3 isoform X1 [K04928]
TRPC6 (103827277): short transient receptor potential channel 6 [K04969]
KDR (103825225): vascular endothelial growth factor receptor 2 [K05098; EC 2.7.10.1]
NTRK3 (103816080): NT-3 growth factor receptor isoform X1 [K05101; EC 2.7.10.1]
IL1RAPL1 (103815904): interleukin-1 receptor accessory protein-like 1 [K05170]
IL1RAPL2 (103816405): X-linked interleukin-1 receptor accessory protein-like 2 [K05170]
CD80 (103818417): T-lymphocyte activation antigen CD80 [K05412]
CD86 (103827138): T-lymphocyte activation antigen CD86 [K05413]
BAIAP2 (103819747): brain-specific angiogenesis inhibitor 1-associated protein 2 [K05627]
MAGI2 (103813539): atrophin-1 interacting protein 1 [K05629]
MAGI1 (103817078): membrane-associated guanylate kinase, WW and PDZ domain-containing protein 1 isoform X1 [K05631]
CDH1 (103816905): cadherin-1 [K05689]
ACTB (103817621): actin, cytoplasmic 1 [K05692]
103823197: actin, cytoplasmic type 5 [K05692]
PTPRF (103814957): receptor-type tyrosine-protein phosphatase F isoform X1 [K05695; EC 3.1.3.48]
PTPN6 (103827163): tyrosine-protein phosphatase non-receptor type 6 isoform X1 [K05697; EC 3.1.3.48]
ACTN1 (103826606): alpha-actinin-1 isoform X1 [K05699]
VCL (103814000): vinculin isoform X2 [K05700]
TJP1 (103815972): tight junction protein ZO-1 isoform X1 [K05701]
AFDN (103818483): afadin isoform X1 [K05702]
FYN (103818548): tyrosine-protein kinase Fyn isoform X1 [K05703; EC 2.7.10.2]
FGR (103823600): tyrosine-protein kinase Fyn [K05703; EC 2.7.10.2]
SRC (103818614): proto-oncogene tyrosine-protein kinase Src isoform X1 [K05704; EC 2.7.10.2]
ITGB1 (103813076): integrin beta-1 isoform X1 [K05719]
PTK2 (103814761): focal adhesion kinase 1 isoform X15 [K05725; EC 2.7.10.2]
BCAR1 (103816661): breast cancer anti-estrogen resistance protein 1 [K05726]
CSK (103823193): tyrosine-protein kinase CSK [K05728; EC 2.7.10.4]
VAV3 (103815123): guanine nucleotide exchange factor VAV3 [K05730]
VAV2 (103819129): guanine nucleotide exchange factor VAV2 [K05730]
PAK3 (103816370): p21-activated kinase 3 [K05733; EC 2.7.11.1]
103816508: p21-activated kinase 3 [K05733; EC 2.7.11.1]
103824863: p21-activated kinase 3 [K05733; EC 2.7.11.1]
108963765: p21-activated kinase 3 [K05733; EC 2.7.11.1]
108963847: p21-activated kinase 3 [K05733; EC 2.7.11.1]
115484028: p21-activated kinase 3 [K05733; EC 2.7.11.1]
115485136: p21-activated kinase 3 [K05733; EC 2.7.11.1]
115485137: p21-activated kinase 3 [K05733; EC 2.7.11.1]
115485161: p21-activated kinase 3 [K05733; EC 2.7.11.1]
115485380: p21-activated kinase 3 [K05733; EC 2.7.11.1]
PAK4 (103824894): LOW QUALITY PROTEIN: serine/threonine-protein kinase PAK 4 [K05734; EC 2.7.11.1]
PAK6 (103822184): serine/threonine-protein kinase PAK 6 isoform X3 [K05735; EC 2.7.11.1]
PAK5 (103819231): serine/threonine-protein kinase PAK 5 [K05736; EC 2.7.11.1]
GIT1 (103820304): ARF GTPase-activating protein GIT1 [K05737]
ARPC5 (103814816): actin-related protein 2/3 complex subunit 5 [K05754]
ARPC5L (103819100): actin-related protein 2/3 complex subunit 5-like protein [K05754]
ARPC4 (103817048): actin-related protein 2/3 complex subunit 4 [K05755]
ARPC3 (103818322): actin-related protein 2/3 complex subunit 3 [K05756]
ARPC1B (103817616): actin-related protein 2/3 complex subunit 1B [K05757]
ARPC1A (103817617): actin-related protein 2/3 complex subunit 1A [K05757]
ARPC2 (103814346): actin-related protein 2/3 complex subunit 2 [K05758]
PXN (103818256): paxillin [K05760]
RDX (103827299): radixin isoform X1 [K05762]
MSN (103816416): moesin isoform X1 [K05763]
LYN (103812340): tyrosine-protein kinase Lyn [K05854; EC 2.7.10.2]
LCK (103823477): tyrosine-protein kinase Lck [K05856; EC 2.7.10.2]
PLCG2 (103816730): 1-phosphatidylinositol 4,5-bisphosphate phosphodiesterase gamma-2 [K05859; EC 3.1.4.11]
PRKCI (103815286): protein kinase C iota type isoform X1 [K06069; EC 2.7.11.13]
NECTIN1 (103823044): nectin-1 [K06081]
LMO7 (103812591): LIM domain only protein 7 isoform X1 [K06084]
SSX2IP (103814918): afadin- and alpha-actinin-binding protein isoform X1 [K06085]
SORBS1 (103813981): sorbin and SH3 domain-containing protein 1 isoform X1 [K06086]
103824942: uncharacterized protein LOC103824942 [K06089]
PARD6G (103815699): partitioning defective 6 homolog gamma [K06093]
PARD6A (103816850): partitioning defective 6 homolog alpha [K06093]
PARD6B (103818767): partitioning defective 6 homolog beta isoform X2 [K06093]
MPDZ (103819456): multiple PDZ domain protein isoform X12 [K06095]
TJP2 (103819441): tight junction protein ZO-2 isoform X1 [K06098]
CASK (103815770): calcium/calmodulin-dependent serine protein kinase [K06103; EC 2.7.11.1]
SPTAN1 (103819028): spectrin alpha chain, non-erythrocytic 1 isoform X1 [K06114]
SPTBN1 (103819254): spectrin beta chain, non-erythrocytic 1 isoform X2 [K06115]
SPTBN5 (103826982): spectrin beta chain, non-erythrocytic 5 [K06115]
PDPK1 (103817549): 3-phosphoinositide dependent protein kinase-1 [K06276; EC 2.7.11.1]
CD2 (103818360): T-cell surface antigen CD2 [K06449]
ITGB2 (103814562): integrin beta-2 [K06464]
CD28 (103814479): T-cell-specific surface glycoprotein CD28 isoform X1 [K06470]
103824010: SLAM family member 5 [K06479]
ITGA4 (103814710): LOW QUALITY PROTEIN: integrin alpha-4 [K06483]
NCAM2 (103820744): neural cell adhesion molecule 2 [K06491]
NCAM1 (103823025): LOW QUALITY PROTEIN: neural cell adhesion molecule 1 [K06491]
ITGB3 (103821681): integrin beta-3 isoform X1 [K06493]
CD96 (103820765): LOW QUALITY PROTEIN: T-cell surface protein tactile [K06517]
115484528: hepatic lectin-like [K06563]
CD226 (103815809): CD226 antigen [K06567]
108963475: uncharacterized protein LOC108963475 [K06582]
NECTIN3 (103820764): nectin-3 isoform X1 [K06592]
ABL1 (103818997): abelson tyrosine-protein kinase 1 [K06619; EC 2.7.10.2]
NRP1 (103812745): neuropilin-1 isoform X1 [K06724]
JAM2 (103823753): junctional adhesion molecule B isoform X2 [K06735]
CDH2 (103816063): cadherin-2 isoform X1 [K06736]
ROBO1 (103818411): roundabout, axon guidance receptor 1 [K06753]
ROBO2 (103818348): roundabout homolog 2 isoform X1 [K06754]
ROBO3 (103822836): roundabout, axon guidance receptor 3 [K06755]
NRCAM (103820369): neuronal cell adhesion molecule [K06756]
NFASC (103824455): neurofascin [K06757]
CNTN1 (103820371): contactin 1 [K06759]
CNTN2 (103824457): contactin 2 [K06760]
MPZ (115485059): myelin protein zero [K06770]
PTPRD (103819523): receptor-type tyrosine-protein phosphatase delta [K06777; EC 3.1.3.48]
PTPRS (103822071): receptor-type tyrosine-protein phosphatase S [K06778; EC 3.1.3.48]
CADM1 (103822831): cell adhesion molecule 1 [K06781]
CADM2 (103818349): cell adhesion molecule 2 [K06782]
ROBO4 (103822835): roundabout, axon guidance receptor 4 [K06784]
JAM3 (103823645): junctional adhesion molecule C [K06785]
IGSF5 (103815740): immunoglobulin superfamily member 5 [K06786]
ESAM (103822837): endothelial cell adhesion molecule [K06787]
CXADR (103818404): coxsackievirus and adenovirus receptor [K06788]
CLMP (115484347): adipocyte-specific adhesion molecule [K06789]
NRP2 (103814717): neuropilin 2 [K06819]
PLXNA1 (103817030): plexin A [K06820]
PLXNA4 (103822483): plexin A [K06820]
PLXNA2 (103823332): plexin A [K06820]
SLIT1 (103814151): slit 1 [K06838]
SLIT2 (103824456): slit 2 [K06839]
NTN3 (103817788): netrin 1 [K06843]
NTN1 (103820020): netrin 1 [K06843]
FOXO1 (103812564): forkhead box protein O1 [K07201]
PTPN11 (103818137): tyrosine-protein phosphatase non-receptor type 11 [K07293; EC 3.1.3.48]
LCP2 (103817223): lymphocyte cytosolic protein 2 [K07361]
103814372: LOW QUALITY PROTEIN: tubulin alpha-5 chain [K07374]
103815242: tubulin alpha-3 chain isoform X1 [K07374]
TUBA8 (103820471): tubulin alpha-8 chain [K07374]
103822357: tubulin alpha-8 chain [K07374]
TUBAL3 (103822471): tubulin alpha chain-like 3 isoform X2 [K07374]
TUBA1A (103824612): LOW QUALITY PROTEIN: tubulin alpha-1A chain [K07374]
TUBA1B (103824613): tubulin alpha-1 chain-like [K07374]
108963627: tubulin alpha-1C chain-like [K07374]
TUBB3 (103816769): tubulin beta-3 chain [K07375]
103817361: tubulin beta-2 chain [K07375]
TUBB1 (103818740): tubulin beta-1 chain isoform X1 [K07375]
TUBB4B (103819063): tubulin beta-4B chain [K07375]
103824725: tubulin beta-7 chain [K07375]
TUBB6 (103826578): tubulin beta-6 chain [K07375]
NLGN4X (103812412): neuroligin [K07378]
NLGN1 (103815298): neuroligin [K07378]
NLGN3 (103824216): neuroligin [K07378]
CNTNAP1 (103821713): contactin associated protein 1 [K07379]
CNTNAP2 (103819364): contactin associated protein-like 2 [K07380]
UNC5A (103817358): netrin receptor unc-5 [K07521]
UNC5D (103822756): netrin receptor unc-5 [K07521]
UNC5B (103823746): netrin receptor unc-5 [K07521]
UNC5C (103826037): netrin receptor unc-5 [K07521]
LRRC4C (103826719): netrin-G1 ligand [K07523]
SRGAP2 (103822390): SLIT-ROBO Rho GTPase activating protein [K07526]
SRGAP3 (103824136): SLIT-ROBO Rho GTPase activating protein [K07526]
RAP1B (103813454): ras-related protein Rap-1b [K07836]
ARF6 (103826305): ADP-ribosylation factor 6 [K07941]
SH2D1B (103820729): SH2 domain-containing protein 1B [K07989]
SH2D1A (103816384): SH2 domain-containing protein 1A [K07990]
EZR (103820599): ezrin isoform X1 [K08007]
RAPGEF2 (103825944): rap guanine nucleotide exchange factor 2 isoform X4 [K08018]
RAPGEF6 (103817468): rap guanine nucleotide exchange factor 6 isoform X12 [K08020]
PTPRZ1 (103813690): receptor-type tyrosine-protein phosphatase zeta [K08114; EC 3.1.3.48]
TRIO (103821399): triple functional domain protein [K08810; EC 2.7.11.1]
ANK2 (103815713): ankyrin-2 isoform X1 [K09255]
ANK3 (103814056): ankyrin-3 isoform X1 [K09259]
MYH9 (103813216): myosin-9 [K10352]
MYH11 (103817704): myosin-11 isoform X1 [K10352]
MYH10 (103819902): myosin-10 [K10352]
103818037: dynein light chain 1, cytoplasmic-like [K10418]
103818038: dynein light chain 1, cytoplasmic [K10418]
DYNLL2 (103820192): dynein light chain 2, cytoplasmic isoform X1 [K10418]
MAP2 (103814568): microtubule-associated protein 2 isoform X1 [K10430]
MYL9 (103823660): myosin regulatory light polypeptide 9 [K12755]
103826830: myosin regulatory light chain 2, smooth muscle minor isoform-like [K12757]
103826849: myosin regulatory light chain 2, smooth muscle minor isoform isoform X1 [K12757]
CD2AP (103823111): CD2-associated protein isoform X1 [K13738]
DOK1 (103823118): docking protein 1 [K14752]
RIMS1 (103819745): regulating synaptic membrane exocytosis protein 1 [K15291]
ERC1 (103820458): ELKS/RAB6-interacting/CAST family member 1 [K16072]
LRFN5 (103823812): leucine-rich repeat and fibronectin type-III domain-containing protein 5 [K16358]
CRTAM (103823053): cytotoxic and regulatory T-cell molecule isoform X1 [K16361]
GLDN (103816010): gliomedin [K16364]
IQGAP1 (103816139): ras GTPase-activating-like protein IQGAP1 isoform X2 [K16848]
ACTR2 (103821396): actin-related protein 2 isoform X1 [K17260]
MBP (103826265): myelin basic protein isoform X1 [K17269]
PRKCQ (103822473): protein kinase C theta type [K18052; EC 2.7.11.13]
NPHS2 (103814787): podocin [K18268]
ACTR3B (103812718): actin-related protein 3B [K18584]
ACTR3 (103814631): actin-related protein 3 [K18584]
PMP22 (103819906): peripheral myelin protein 22 [K19289]
PRKCB (103817801): protein kinase C beta type [K19662; EC 2.7.11.13]
NCK2 (103812376): NCK adaptor protein 2 [K19862]
MTSS1 (103814500): metastasis suppressor protein 1 [K20128]
MTSS2 (103816831): metastasis suppressor protein 1 [K20128]
DOK2 (103824523): docking protein 2 [K20234]
GRIP2 (103817169): glutamate receptor-interacting protein [K20251]
GRIP1 (103820407): glutamate receptor-interacting protein [K20251]
CASKIN1 (103817811): CASK-interacting protein [K21952]
CASKIN2 (103819995): CASK-interacting protein [K21952]
WASL (103813695): LOW QUALITY PROTEIN: neural Wiskott-Aldrich syndrome protein [K23612]
EPB41L2 (103820536): band 4.1-like protein 1/2/3 [K23961]
EPB41L1 (103823684): band 4.1-like protein 1/2/3 [K23961]
EPB41L3 (103826767): band 4.1-like protein 1/2/3 [K23961]
MPP3 (103821564): MAGUK p55 subfamily member 3 [K24049]
103813148: myelin P2 protein [K24977]
SLITRK1 (103812599): SLIT and NTRK-like protein 1 [K25832]
SLITRK2 (103816356): SLIT and NTRK-like protein 2 [K25833]
SLITRK3 (103815591): SLIT and NTRK-like protein 3 [K25834]
SLITRK5 (103812601): SLIT and NTRK-like protein 5 [K25836]
SLITRK6 (103812278): SLIT and NTRK-like protein 6 [K25837]
KIRREL3 (103822844): Kirrel/Neph family protein [K25874]
PPFIA2 (103813420): liprin-alpha [K26226]
PPFIA1 (103822114): liprin-alpha [K26226]
PPFIA4 (103822371): liprin-alpha [K26226]
JAML (108963269): junctional adhesion molecule-like [K28137]
PALS2 (103812884): MAGUK p55 subfamily member 6 [K28619]
